# Mycobacterium lentiflavum ATCC 51985

Carbohydrate-active enzymes of this genome, by CAZy family (locus or protein name [GenBank protein]).
Taxonomy ID: 141349
Lineage: cellular organisms; Bacteria; Bacillati; Actinomycetota; Actinomycetes; Mycobacteriales; Mycobacteriaceae; Mycobacterium; Mycobacterium simiae complex
Glycoside Hydrolases (GH) in 39 proteins; GlycosylTransferases (GT) in 59 proteins; Carbohydrate Esterases (CE) in 19 proteins; Carbohydrate-Binding Modules (CBM) in 7 proteins

GH3 (2): MJO58_02330 [ULP42869.1]; MJO58_02020 [ULP44880.1]
GH5 (1): MJO58_26415 [ULP42277.1]
GH6 (1): MJO58_00640 [ULP42569.1]
GH13 (5): MJO58_11860 (TreY) [ULP44548.1]; MJO58_01470 (TreS) [ULP42716.1]; MJO58_13950 [ULP40143.1]; MJO58_20035 [ULP41165.1]; MJO58_19150 [ULP41011.1]
GH15 (1): MJO58_18700 [ULP40935.1]
GH16 (2): MJO58_02715 [ULP42940.1]; MJO58_14625 [ULP40264.1]
GH38 (1): MJO58_04520 [ULP43258.1]
GH57 (1): MJO58_08385 [ULP43944.1]
GH65 (2): MJO58_15500 (OtsB) [ULP40416.1]; MJO58_05510 [ULP43434.1]
GH76 (2): MJO58_12645 [ULP44678.1]; MJO58_03090 [ULP43005.1]
GH77 (2): MJO58_16065 (MalQ) [ULP45139.1]; MJO58_13530 (MalQ) [ULP44837.1]
GH92 (1): MJO58_04335 [ULP43228.1]
GH130 (1): MJO58_07610 [ULP43813.1]
GH178 (1): MJO58_14680 [ULP40275.1]
GH183 (2): MJO58_23050 [ULP41683.1]; MJO58_25990 [ULP45341.1]
GHnc (10): MJO58_17770 [ULP40776.1]; MJO58_21775 [ULP41467.1]; MJO58_14715 [ULP40281.1]; MJO58_19045 [ULP40997.1]; MJO58_14055 [ULP40163.1]; MJO58_19465 [ULP41062.1]; MJO58_14900 [ULP45108.1]; MJO58_20730 [ULP41276.1]; MJO58_21860 [ULP41480.1]; MJO58_28155 [ULP45442.1]
GT1 (10): MJO58_08320 [ULP43932.1]; MJO58_14790 [ULP40296.1]; MJO58_10115 [ULP44255.1]; MJO58_09610 [ULP44161.1]; MJO58_11575 [ULP44497.1]; MJO58_11555 [ULP44493.1]; MJO58_16760 [ULP40624.1]; MJO58_09730 [ULP44184.1]; MJO58_17715 [ULP40768.1]; MJO58_11560 [ULP44494.1]
GT2 (12): MJO58_04075 [ULP43184.1]; MJO58_04715 (MftF) [ULP43292.1]; MJO58_06935 [ULP43691.1]; MJO58_11590 [ULP44499.1]; MJO58_25430 [ULP42109.1]; MJO58_11715 [ULP44522.1]; MJO58_11740 [ULP44526.1]; MJO58_11665 [ULP44514.1]; MJO58_26710 [ULP42324.1]; MJO58_26880 [ULP42354.1]; MJO58_11625 [ULP44506.1]; MJO58_06195 [ULP43562.1]
GT4 (11): MJO58_02245 [ULP42854.1]; MJO58_14690 [ULP40277.1]; MJO58_10525 [ULP44318.1]; MJO58_17455 [ULP40722.1]; MJO58_08380 [ULP43943.1]; MJO58_16395 (PimB) [ULP40563.1]; MJO58_04205 [ULP43208.1]; MJO58_07600 [ULP44965.1]; MJO58_10125 [ULP44257.1]; MJO58_20790 (GlgA) [ULP41288.1]; MJO58_03795 (MshA) [ULP43137.1]
GT20 (1): MJO58_24695 [ULP41974.1]
GT26 (1): MJO58_21930 [ULP41493.1]
GT28 (1): MJO58_16220 (MurG) [ULP40534.1]
GT35 (2): MJO58_07655 [ULP44966.1]; MJO58_20030 (GlgP) [ULP41164.1]
GT39 (1): MJO58_21980 [ULP41501.1]
GT51 (2): MJO58_00425 [ULP42528.1]; MJO58_25660 (Pona2) [ULP42149.1]
GT53 (3): MJO58_26760 [ULP42333.1]; MJO58_26800 [ULP42341.1]; MJO58_26795 [ULP42340.1]
GT81 (1): MJO58_20810 [ULP41292.1]
GT83 (2): MJO58_12240 [ULP44612.1]; MJO58_02720 [ULP42941.1]
GT85 (1): MJO58_26755 [ULP42332.1]
GT87 (2): MJO58_21065 [ULP41338.1]; MJO58_16360 [ULP40557.1]
GT89 (1): MJO58_26865 [ULP42351.1]
GT119 (2): MJO58_16225 (FtsW) [ULP40535.1]; MJO58_00100 [ULP42472.1]
GTnc (4): MJO58_27270 [ULP42427.1]; MJO58_18740 (fragment) [ULP40942.1]; MJO58_10055 (AftC) [ULP44244.1]; MJO58_27265 [ULP42426.1]
GTnc+GT4 (1): MJO58_21910 [ULP41489.1]
CE1 (5): MJO58_01485 [ULP42719.1]; MJO58_22360 [ULP41567.1]; MJO58_26860 [ULP42350.1]; MJO58_14065 [ULP40165.1]; MJO58_26855 [ULP45360.1]
CE4 (1): MJO58_21480 [ULP41411.1]
CE5 (10): MJO58_05200 [ULP43383.1]; MJO58_19235 [ULP41024.1]; MJO58_26180 [ULP45345.1]; MJO58_16975 [ULP40660.1]; MJO58_05205 [ULP43384.1]; MJO58_14795 [ULP40297.1]; MJO58_14775 [ULP40293.1]; MJO58_05920 [ULP43510.1]; MJO58_14670 [ULP40273.1]; MJO58_05210 [ULP43385.1]
CE9 (1): MJO58_05760 (NagA) [ULP43481.1]
CE14 (2): MJO58_21020 (MshB) [ULP41330.1]; MJO58_21535 (McA) [ULP41422.1]
CBM2 (1): MJO58_10995 [ULP44404.1]
CBM48+GH13 (4): MJO58_20040 (GlgB) [ULP41166.1]; MJO58_11855 (TreZ) [ULP44547.1]; MJO58_11865 (GlgX) [ULP45052.1]; MJO58_06865 (GlgX) [ULP43680.1]
CBM50 (1): MJO58_19035 [ULP40995.1]
CBM50+CBM50 (1): MJO58_24015 [ULP41857.1]